Organism: Ornithinimicrobium ciconiae. Proteins placed by automatic annotation (unreviewed entries).

Sub-pathway: ppGpp from GTP
Step 1 of 2: GTP diphosphokinase (EC 2.7.6.5). Genes: FNH13_10200 (A0A516GAW8)
  GTP + ATP = guanosine 3'-diphosphate 5'-triphosphate + AMP [RHEA:22088]

Pathway: ppGpp biosynthesis (purine metabolism) in Ornithinimicrobium ciconiae.
